# Quorum sensing - Thiomicrospira microaerophila
KEGG pathway tmh02024
Organism: Thiomicrospira microaerophila (Prokaryotes > Bacteria > other Gammaproteobacteria > Thiomicrospira)
Derived from the reference map by orthology, which does not show that the pathway is active here.
Class: Cellular Processes > Cellular community - prokaryotes

Quorum sensing (QS) is a regulatory system that allows bacteria to share information about cell density and adjust gene expression accordingly. All QS bacteria produce and release chemical signal molecules called autoinducers (AIs) that increase in concentration as a function of cell density. The most commonly studied AIs belong to one of the following three categories: acylated homoserine lactones, also referred to as AI-1, used by Gram-negative bacteria; peptide signals, used by Gram-positive bacteria; and AI-2, used by both Gram-negative and Gram-positive bacteria. QS can be divided into at least 4 steps: production of AIs by the bacterial cell; release of AIs, either actively or passively, into the surrounding environment; recognition of AIs by specific receptors; and leading to changes in gene regulation once they exceed a threshold concentration. The processes controlled by QS include virulence, competence, conjugation, antibiotic production, motility, sporulation, and biofilm formation.

Interactions and regulation (reference wiring, genes placed by orthology):
* Key: -> activation, -| inhibition, => induced expression, =| repressed expression, --- binding, -+- dissociation, ..> indirect effect, -/- lost interaction, ... state change.
* luxS is linked to R-THMF (relation type not given)

Genes:
* luxS (JX580_10760): S-ribosylhomocysteine lyase [K07173; EC 4.4.1.21]
* hfq (JX580_08255): RNA chaperone Hfq [K03666]
* JX580_10255: anthranilate synthase component I [K01657; EC 4.1.3.27]
* JX580_10250: aminodeoxychorismate/anthranilate synthase component II [K01658; EC 4.1.3.27]
* JX580_07220: 3-deoxy-7-phosphoheptulonate synthase [K01626; EC 2.5.1.54]
* JX580_06865: antibiotic biosynthesis monooxygenase [K11530; EC 5.3.1.32]
* JX580_04025: cyclic nucleotide-binding domain-containing protein [K10914]
* ribD (JX580_07255): bifunctional diaminohydroxyphosphoribosylaminopyrimidine deaminase/5-amino-6-(5-phosphoribosylamino)uracil reductase RibD [K11752; EC 3.5.4.26, 1.1.1.193]
* JX580_03025: efflux transporter outer membrane subunit [K18139]
* JX580_04120: ABC transporter substrate-binding protein [K02035]
* JX580_05565: ABC transporter substrate-binding protein [K02035]
* JX580_04125: ABC transporter permease [K02033]
* JX580_06765: ABC transporter permease [K02033]
* JX580_04130: ABC transporter permease [K02034]
* JX580_04155: ABC transporter ATP-binding protein [K02031]
* yidC (JX580_11905): membrane protein insertase YidC [K03217]
* secE (JX580_10190): preprotein translocase subunit SecE [K03073]
* secG (JX580_02895): preprotein translocase subunit SecG [K03075]
* secY (JX580_10025): preprotein translocase subunit SecY [K03076]
* yajC (JX580_01865): preprotein translocase subunit YajC [K03210]
* secA (JX580_01500): preprotein translocase subunit SecA [K03070; EC 7.4.2.8]
* ftsY (JX580_09260): signal recognition particle-docking protein FtsY [K03110]
* secB (JX580_01100): protein-export chaperone SecB [K03071]
* ffh (JX580_03370): signal recognition particle protein [K03106; EC 3.6.5.4]
